# Aminobenzoate degradation - Quatrionicoccus australiensis
KEGG pathway qau00627
Organism: Quatrionicoccus australiensis (Prokaryotes > Bacteria > Betaproteobacteria > Quatrionicoccus)
Projected from a reference pathway through KEGG orthologs, so not all of it need apply to this organism.
Class: Metabolism > Xenobiotics biodegradation and metabolism

[Reactions]
- Phenol => 4-Hydroxybenzoate. 4-Hydroxybenzoate <=> Phenol + CO2 (R01238, EC 4.1.1.61). Catalysed by flavin prenyltransferase: KI612_00315.
- Crotonoyl-CoA => (S)-3-Hydroxybutanoyl-CoA. (S)-3-Hydroxybutanoyl-CoA <=> Crotonoyl-CoA + H2O (R03026, EC 4.2.1.17). Catalysed by enoyl-CoA hydratase: KI612_00790, KI612_07160.

[Compounds on the reference map, across all species]
Catechol; Anthranilate; Phenol; 4-Hydroxybenzoate; Benzoate; 2,3-Dihydroxybenzoate; 3,4-Dihydroxybenzoate; Benzaldehyde; Aniline; p-Benzoquinone; Benzoyl-CoA; Hydroquinone; 4-Aminobenzoate; 3-Hydroxyanthranilate; 4-Hydroxybenzaldehyde; 4-Hydroxy-3-methoxy-benzaldehyde; 4-Nitrophenol; Crotonoyl-CoA; 1,2,3-Trihydroxybenzene; (S)-3-Hydroxybutanoyl-CoA; Gallate; o-Methoxyphenol; (R)-Mandelate; (S)-Mandelate; 2-Aminophenol; alpha-Oxo-benzeneacetic acid; Phloroglucinol; 2-Maleylacetate; 4-Nitrocatechol; Anthraniloyl-CoA; 4-Hydroxyaniline; Hydroxylaminobenzene; Phenolic phosphate; Benzene-1,2,4-triol; 4-Hydroxybenzoyl-CoA; (S)-4-Hydroxymandelate; 4-Nitrophenyl phosphate; 4-Hydroxyphenylglyoxylate; 2-Pyrone-4,6-dicarboxylate; 2-Aminomuconate semialdehyde; (1E)-4-Oxobut-1-ene-1,2,4-tricarboxylate; 4-Carboxy-2-hydroxymuconate semialdehyde; 2-Amino-5-oxocyclohex-1-enecarbonyl-CoA; 3-O-Methylgallate; Benzoyl phosphate; Vanillyl alcohol; 4-Aminobenzenesulfonate; Terephthalate; Parathion; Aminoparathion; Paraoxon; Diethylthiophosphoric acid; Diethylphosphoric acid; Vanillate; 4-Carboxy-4'-sulfoazobenzene; 4-Sulfocatechol; 3-Sulfomuconate; 4-Sulfolactone; Dihydrophloroglucinol; Nitrobenzene; Nitrosobenzene; 2-Hydroxy-1,4-benzoquinone; (R)-Mandelamide; 1,4-Cyclohexanedione; Benzonitrile; Benzamide; Syringic acid; 3-Nitrophenol; 3-Hydroxyaminophenol; Aminohydroquinone; Phenylboronic acid; o-Nitrobenzoate; o-Hydroxylaminobenzoate; Cyclopropanecarboxylate; Cyclopropanecarboxyl-CoA; 3-Hydroxy-5-oxohexanoate; 3-Hydroxy-5-oxohexanoyl-CoA; Thiobenzamide; Thiobenzamide S-oxide; Thiobenzamide S,S-dioxide; 5-Carboxyvanillic acid; 4-Carboxy-2-hydroxy-6-methoxy-6-oxohexa-2,4-dienoate; 5,5'-Dehydrodivanillate; 2,2',3-Trihydroxy-3'-methoxy-5,5'-dicarboxybiphenyl; 4-[2-(5-Carboxy-2-hydroxy-3-methoxyphenyl)-2-oxoethylidene]-2-hydroxy-2-pentenedioate; 4-Aminocatechol; 4-Nitrobenzoate; 4-Hydroxylaminobenzoate

[Related pathways]
- Benzoate degradation; Tryptophan metabolism
